Ergosterol biosynthesis in Aspergillus piperis CBS 112811

Class: Steroid metabolism. Proteins placed by automatic annotation (unreviewed entries).

Other members. Genes: BO85DRAFT_369906 (A0A8G1R1N0)
